Serine biosynthesis in Undibacterium parvum DSM 23061

Genome GCF_003955735.1 (Betaproteobacteria); 4 of 4 orthologous groups present.

- SerA, Phosphoglycerate dehydrogenase (COG0111; EC 1.1.1.95): EJN92_RS08225 (WP_126127376.1, 319 aa), EJN92_RS09090 (WP_126127525.1, 326 aa)
- SerC, Phosphoserine aminotransferase (COG1932; EC 2.6.1.52): EJN92_RS13950 (WP_126128382.1, 367 aa)
- SerB, Phosphoserine phosphatase (COG0560; EC 3.1.3.3): EJN92_RS11360 (WP_126127930.1, 431 aa), EJN92_RS15040 (WP_126128572.1, 225 aa), EJN92_RS17930 (WP_227869597.1, 287 aa)
- GlyA, Glycine/serine hydroxymethyltransferase (COG0112; EC 2.1.2.1): EJN92_RS04445 (WP_126126709.1, 416 aa)
